# Fatty acid degradation - Rhizobium leguminosarum bv. trifolii CB782
KEGG pathway rlu00071
Organism: Rhizobium leguminosarum bv. trifolii CB782 (Prokaryotes > Bacteria > Alphaproteobacteria > Rhizobium)
Genes are placed on KEGG's reference pathway by orthology. The organism may not use every step.
Class: Metabolism > Lipid metabolism

beta-Oxidation (module M00087, partly present):
1. Palmitoyl-CoA => trans-Hexadec-2-enoyl-CoA. Palmitoyl-CoA + FAD <=> trans-Hexadec-2-enoyl-CoA + FADH2 (R01279, EC 1.3.8.7). Catalysed by acyl-CoA dehydrogenase: RLEG12_05420, RLEG12_30575.
2. trans-Hexadec-2-enoyl-CoA <=> (S)-3-Hydroxyhexadecanoyl-CoA. (S)-3-Hydroxyhexadecanoyl-CoA <=> trans-Hexadec-2-enoyl-CoA + H2O (R04738, EC 4.2.1.17). Catalysed by enoyl-CoA hydratase: RLEG12_33230; 3-hydroxyacyl-CoA dehydrogenase / enoyl-CoA hydratase / 3-hydroxybutyryl-CoA epimerase: RLEG12_12405.
3. (S)-3-Hydroxyhexadecanoyl-CoA <=> 3-Oxopalmitoyl-CoA. (S)-3-Hydroxyhexadecanoyl-CoA + NAD+ <=> 3-Oxopalmitoyl-CoA + NADH + H+ (R04737, EC 1.1.1.35). Catalysed by 3-hydroxyacyl-CoA dehydrogenase / enoyl-CoA hydratase / 3-hydroxybutyryl-CoA epimerase: RLEG12_12405.
4. 3-Oxopalmitoyl-CoA <=> Tetradecanoyl-CoA + Acetyl-CoA. Reaction R03991. No gene is listed for this step.
5. Tetradecanoyl-CoA => trans-Tetradec-2-enoyl-CoA. Tetradecanoyl-CoA + FAD <=> trans-Tetradec-2-enoyl-CoA + FADH2 (R03990, EC 1.3.8.7). Catalysed by acyl-CoA dehydrogenase: RLEG12_05420, RLEG12_30575.
6. trans-Tetradec-2-enoyl-CoA <=> (S)-3-Hydroxytetradecanoyl-CoA. (S)-3-Hydroxytetradecanoyl-CoA <=> trans-Tetradec-2-enoyl-CoA + H2O (R04740, EC 4.2.1.17). Catalysed by enoyl-CoA hydratase: RLEG12_33230; 3-hydroxyacyl-CoA dehydrogenase / enoyl-CoA hydratase / 3-hydroxybutyryl-CoA epimerase: RLEG12_12405.
7. (S)-3-Hydroxytetradecanoyl-CoA <=> 3-Oxotetradecanoyl-CoA. (S)-3-Hydroxytetradecanoyl-CoA + NAD+ <=> 3-Oxotetradecanoyl-CoA + NADH (R04739, EC 1.1.1.35). Catalysed by 3-hydroxyacyl-CoA dehydrogenase / enoyl-CoA hydratase / 3-hydroxybutyryl-CoA epimerase: RLEG12_12405.
8. 3-Oxotetradecanoyl-CoA <=> Lauroyl-CoA + Acetyl-CoA. Reaction R03858. No gene is listed for this step.
9. Lauroyl-CoA => 2-trans-Dodecenoyl-CoA. Lauroyl-CoA + FAD <=> 2-trans-Dodecenoyl-CoA + FADH2 (R03857, EC 1.3.8.7). Catalysed by acyl-CoA dehydrogenase: RLEG12_05420, RLEG12_30575.
10. 2-trans-Dodecenoyl-CoA <=> (S)-3-Hydroxydodecanoyl-CoA. (S)-3-Hydroxydodecanoyl-CoA <=> 2-trans-Dodecenoyl-CoA + H2O (R04170, EC 4.2.1.17). Catalysed by enoyl-CoA hydratase: RLEG12_33230; 3-hydroxyacyl-CoA dehydrogenase / enoyl-CoA hydratase / 3-hydroxybutyryl-CoA epimerase: RLEG12_12405.
11. (S)-3-Hydroxydodecanoyl-CoA <=> 3-Oxododecanoyl-CoA. (S)-3-Hydroxydodecanoyl-CoA + NAD+ <=> 3-Oxododecanoyl-CoA + NADH + H+ (R04741, EC 1.1.1.35). Catalysed by 3-hydroxyacyl-CoA dehydrogenase / enoyl-CoA hydratase / 3-hydroxybutyryl-CoA epimerase: RLEG12_12405.
12. 3-Oxododecanoyl-CoA <=> Decanoyl-CoA + Acetyl-CoA. Reaction R04742. No gene is listed for this step.
13. Decanoyl-CoA => trans-Dec-2-enoyl-CoA. Decanoyl-CoA + FAD <=> trans-Dec-2-enoyl-CoA + FADH2 (R04754, EC 1.3.8.7). Catalysed by acyl-CoA dehydrogenase: RLEG12_05420, RLEG12_30575.
14. trans-Dec-2-enoyl-CoA <=> (S)-Hydroxydecanoyl-CoA. (S)-Hydroxydecanoyl-CoA <=> trans-Dec-2-enoyl-CoA + H2O (R04744, EC 4.2.1.17). Catalysed by enoyl-CoA hydratase: RLEG12_33230; 3-hydroxyacyl-CoA dehydrogenase / enoyl-CoA hydratase / 3-hydroxybutyryl-CoA epimerase: RLEG12_12405.
15. (S)-Hydroxydecanoyl-CoA <=> 3-Oxodecanoyl-CoA. Reaction R04743. No gene is listed for this step.
16. 3-Oxodecanoyl-CoA <=> Octanoyl-CoA + Acetyl-CoA. Reaction R03778. No gene is listed for this step.
17. Octanoyl-CoA => trans-Oct-2-enoyl-CoA. Octanoyl-CoA + FAD <=> trans-Oct-2-enoyl-CoA + FADH2 (R03777, EC 1.3.8.7). Catalysed by acyl-CoA dehydrogenase: RLEG12_05420, RLEG12_30575.
18. trans-Oct-2-enoyl-CoA <=> (S)-3-Hydroxyoctanoyl-CoA. (S)-3-Hydroxyoctanoyl-CoA <=> trans-Oct-2-enoyl-CoA + H2O (R04746, EC 4.2.1.17). Catalysed by enoyl-CoA hydratase: RLEG12_33230; 3-hydroxyacyl-CoA dehydrogenase / enoyl-CoA hydratase / 3-hydroxybutyryl-CoA epimerase: RLEG12_12405.
19. (S)-3-Hydroxyoctanoyl-CoA <=> 3-Oxooctanoyl-CoA. (S)-3-Hydroxyoctanoyl-CoA + NAD+ <=> 3-Oxooctanoyl-CoA + NADH + H+ (R04745, EC 1.1.1.35). Catalysed by 3-hydroxyacyl-CoA dehydrogenase / enoyl-CoA hydratase / 3-hydroxybutyryl-CoA epimerase: RLEG12_12405.
20. 3-Oxooctanoyl-CoA <=> Hexanoyl-CoA + Acetyl-CoA. Reaction R04747. No gene is listed for this step.
21. Hexanoyl-CoA => trans-Hex-2-enoyl-CoA. Hexanoyl-CoA + FAD <=> trans-Hex-2-enoyl-CoA + FADH2 (R04751, EC 1.3.8.1, 1.3.8.7). Catalysed by butyryl-CoA dehydrogenase: RLEG12_05200; acyl-CoA dehydrogenase: RLEG12_05420, RLEG12_30575.
22. trans-Hex-2-enoyl-CoA <=> (S)-Hydroxyhexanoyl-CoA. (S)-Hydroxyhexanoyl-CoA <=> trans-Hex-2-enoyl-CoA + H2O (R04749, EC 4.2.1.17). Catalysed by enoyl-CoA hydratase: RLEG12_33230; 3-hydroxyacyl-CoA dehydrogenase / enoyl-CoA hydratase / 3-hydroxybutyryl-CoA epimerase: RLEG12_12405.
23. (S)-Hydroxyhexanoyl-CoA <=> 3-Oxohexanoyl-CoA. (S)-Hydroxyhexanoyl-CoA + NAD+ <=> 3-Oxohexanoyl-CoA + NADH + H+ (R04748, EC 1.1.1.35). Catalysed by 3-hydroxyacyl-CoA dehydrogenase / enoyl-CoA hydratase / 3-hydroxybutyryl-CoA epimerase: RLEG12_12405.
24. 3-Oxohexanoyl-CoA <=> Butanoyl-CoA + Acetyl-CoA. Acetyl-CoA + Butanoyl-CoA <=> CoA + 3-Oxohexanoyl-CoA (R01177, EC 2.3.1.9). Catalysed by acetyl-CoA C-acetyltransferase: RLEG12_05195, RLEG12_06280, RLEG12_12395, RLEG12_30705.
25. Butanoyl-CoA => Crotonoyl-CoA. Butanoyl-CoA + FAD <=> FADH2 + Crotonoyl-CoA (R01175, EC 1.3.8.1, 1.3.8.7). Catalysed by butyryl-CoA dehydrogenase: RLEG12_05200; acyl-CoA dehydrogenase: RLEG12_05420, RLEG12_30575.
26. Crotonoyl-CoA <=> (S)-3-Hydroxybutanoyl-CoA. (S)-3-Hydroxybutanoyl-CoA <=> Crotonoyl-CoA + H2O (R03026, EC 4.2.1.17). Catalysed by enoyl-CoA hydratase: RLEG12_33230; 3-hydroxyacyl-CoA dehydrogenase / enoyl-CoA hydratase / 3-hydroxybutyryl-CoA epimerase: RLEG12_12405.
27. (S)-3-Hydroxybutanoyl-CoA <=> Acetoacetyl-CoA. (S)-3-Hydroxybutanoyl-CoA + NAD+ <=> Acetoacetyl-CoA + NADH + H+ (R01975, EC 1.1.1.35). Catalysed by 3-hydroxyacyl-CoA dehydrogenase / enoyl-CoA hydratase / 3-hydroxybutyryl-CoA epimerase: RLEG12_12405.
28. Acetoacetyl-CoA <=> Acetyl-CoA. 2 Acetyl-CoA <=> CoA + Acetoacetyl-CoA (R00238, EC 2.3.1.9). Catalysed by acetyl-CoA C-acetyltransferase: RLEG12_05195, RLEG12_06280, RLEG12_12395, RLEG12_30705.

Further reactions:
- Hexadecanoic acid <=> Palmitoyl-CoA. ATP + Hexadecanoic acid + CoA <=> AMP + Palmitoyl-CoA + Diphosphate (R01280, EC 6.2.1.3). Catalysed by long-chain-fatty-acid---CoA ligase: RLEG12_11965.
- (S)-3-Hydroxybutanoyl-CoA <=> (R)-3-Hydroxybutanoyl-CoA (R03276, EC 5.1.2.3). Catalysed by 3-hydroxyacyl-CoA dehydrogenase / enoyl-CoA hydratase / 3-hydroxybutyryl-CoA epimerase: RLEG12_12405.
- Acyl-carrier protein + Long-chain fatty acid <=> Long-chain acyl-[acyl-carrier protein]. ATP + Long-chain fatty acid + Acyl-carrier protein <=> AMP + Diphosphate + Long-chain acyl-[acyl-carrier protein] (R01406, EC 6.2.1.20). Catalysed by acyl-[acyl-carrier-protein]-phospholipid O-acyltransferase / long-chain-fatty-acid--[acyl-carrier-protein] ligase: RLEG12_14760.
- Glutaryl-CoA => Crotonoyl-CoA. Glutaryl-CoA + FAD <=> FADH2 + Crotonoyl-CoA + CO2 (R02487, EC 1.3.8.6). Catalysed by glutaryl-CoA dehydrogenase: RLEG12_02870.
- Primary alcohol <=> Aldehyde. Primary alcohol + NAD+ <=> Aldehyde + NADH + H+ (R00623, EC 1.1.1.1). Catalysed by alcohol dehydrogenase: RLEG12_15485; S-(hydroxymethyl)glutathione dehydrogenase / alcohol dehydrogenase: RLEG12_10930, RLEG12_20685.
- Aldehyde <=> Fatty acid. Aldehyde + NAD+ + H2O <=> Fatty acid + NADH + H+ (R00631, EC 1.2.1.3). Catalysed by aldehyde dehydrogenase (NAD+): RLEG12_05255, RLEG12_08565, RLEG12_09640, RLEG12_09805.
- Oxidized rubredoxin => Reduced rubredoxin. 2 Reduced rubredoxin + NAD+ + H+ <=> 2 Oxidized rubredoxin + NADH (R02000, EC 1.18.1.3). Catalysed by 3-phenylpropionate/trans-cinnamate dioxygenase ferredoxin reductase component: RLEG12_01515, RLEG12_16290, RLEG12_23020.

Compounds on the reference map, across all species:
CoA; Acetyl-CoA; Aldehyde; Butanoyl-CoA; Palmitoyl-CoA; Fatty acid; Primary alcohol; Acyl-carrier protein; Hexadecanoic acid; Acetoacetyl-CoA; Reduced rubredoxin; Oxidized rubredoxin; Glutarate; Hexadecanal; Glutaryl-CoA; Long-chain fatty acid; 1-Hexadecanol; Crotonoyl-CoA; (S)-3-Hydroxybutanoyl-CoA; Alkane; Lauroyl-CoA; Octanoyl-CoA; Tetradecanoyl-CoA; L-Palmitoylcarnitine; 2-trans-Dodecenoyl-CoA; omega-Hydroxy fatty acid; (R)-3-Hydroxybutanoyl-CoA; alpha-Hydroxy fatty acid; (S)-3-Hydroxyhexadecanoyl-CoA; 3-Oxopalmitoyl-CoA; (S)-3-Hydroxytetradecanoyl-CoA; 3-Oxotetradecanoyl-CoA; (S)-3-Hydroxydodecanoyl-CoA; 3-Oxododecanoyl-CoA; (S)-Hydroxydecanoyl-CoA; 3-Oxodecanoyl-CoA; (S)-3-Hydroxyoctanoyl-CoA; 3-Oxooctanoyl-CoA; (S)-Hydroxyhexanoyl-CoA; 3-Oxohexanoyl-CoA; Hexanoyl-CoA; trans-Hex-2-enoyl-CoA; trans-Hexadec-2-enoyl-CoA; trans-Tetradec-2-enoyl-CoA; Decanoyl-CoA; trans-Dec-2-enoyl-CoA; trans-Oct-2-enoyl-CoA; trans,cis-Lauro-2,6-dienoyl-CoA; cis,cis-3,6-Dodecadienoyl-CoA; Long-chain acyl-[acyl-carrier protein]

Modules complete in this genome:
- beta-Oxidation, acyl-CoA synthesis (M00086)

Related pathways:
- Citrate cycle (TCA cycle); Fatty acid biosynthesis; Glycerolipid metabolism; Glyoxylate and dicarboxylate metabolism; Butanoate metabolism
